Regulation of pyruvate dehydrogenase (PDH) complex

Organism: Rattus norvegicus
Source: Reactome R-RNO-204174; GO: regulation of pyruvate decarboxylation to acetyl-CoA (GO:0010510)

Inferred computationally, by protein orthology, from the curated human pathway; names of forms and residue numbers follow that pathway's proteins.

Part of: Regulation of pyruvate metabolism

References, PMID: 12676647

Steps, following the curated links (steps without a link are placed after those that make their inputs):

Step 1: PDK isozymes phosphorylate PDHC subunit E1
Reaction: 2 ATP + PDH complex -> p-lipo-PDH + H+ + 2 ADP
Location: mitochondrial matrix
Enzyme or catalyst: PDK isozyme dimers, pyruvate dehydrogenase (acetyl-transferring) kinase activity (EC 2.7.11.2)
Activators (+): NADH | Ac-CoA
Inhibited by: PYR | DCA:PDK2
Where:
  PDH complex = complex of 22 PDH E1, 20 lipo-K132,K259-DLAT trimer, 6 DLD dimer:2xFAD, 12 PDHX
  PDH E1 = complex of 2 PDHA1,2, 2 K+, 2 PDHB, 2 Mg2+, 2 TDP
  PDHA1,2 = any of D4A5G8(31-390), Homologues of PDHA2
  Homologues of PDHA2 = any of D4A5G8(28-388), PDHA2 (Pdha1), PDHA2
  TDP = thiamine(1+) diphosphate(3-)
  lipo-K132,K259-DLAT trimer = complex of 3 Lipo-K259-DLAT (Dlat)
  Lipo-K259-DLAT (Dlat): with N6-lipoyl-L-lysine at 259
  DLD dimer:2xFAD = complex of 2 DLD, 2 FAD
  p-lipo-PDH = complex of phosphorylated pyruvate dehydrogenase E1 complex, 21 PDH E1, 6 aKADH E3 dimer, 20 lipo-K132,K259-DLAT trimer, 12 PDHX
  phosphorylated pyruvate dehydrogenase E1 complex = complex of PDH E1, 2 TDP
  aKADH E3 dimer = complex of 2 DLD:FAD
  DLD:FAD = complex of DLD, FAD
  PDK isozyme dimers = any of PDK1 dimer, PDK1:PDK2, PDK2 dimer, PDK3 dimer, PDK4 dimer
  PDK1 dimer = complex of 2 PDK1
  PDK1:PDK2 = complex of PDK1, PDK2(?-407) (Pdk2)
  PDK2 dimer = complex of 2 PDK2(?-407) (Pdk2)
  PDK3 dimer = complex of 2 PDK3(?-406) homologue B5DFI9
  PDK4 dimer = complex of 2 PDK4(?-411) (Pdk4)
  PYR = pyruvate
  DCA:PDK2 = complex of PDK2(?-407) (Pdk2), DCA
  DCA = dichloroacetate [Guide to Pharmacology:4518]
  Ac-CoA = acetyl-CoA(4-)
References, PMID: 9405293, 11485553, 15491150, 11486000, 33739396, 37238738, 8798399, 7499431
Follows, from another pathway: DLAT trimer transfers acetyl to CoA (in PDH complex synthesizes acetyl-CoA from PYR)
Next: step 2

Step 2: PDP1,2 dephosphorylate p-lipo-PDH
Reaction: 2 H2O + p-lipo-PDH -> 2 Pi + PDH complex
Location: mitochondrial matrix
Enzyme or catalyst: PDP, [pyruvate dehydrogenase (acetyl-transferring)]-phosphatase activity (EC 3.1.3.43)
Activators (+): Mg2+
Where:
  PDP = any of PDP1 complex, PDP2 complex
  PDP1 complex = complex of PDP1:2Mg2+, PDPr:FAD
  PDP1:2Mg2+ = complex of 2 Mg2+, PDP1
  PDPr:FAD = complex of FAD, PDPR
  PDP2 complex = complex of PDP2:2Mg2+, PDPr:FAD
  PDP2:2Mg2+ = complex of PDP2, 2 Mg2+
References, PMID: 15855260, 9651365, 9395502, 17532339, 16574315
Next: step 1
Leads on, in another pathway, to: DLD dimer dehydrogenates dihydrolipoyl (in PDH complex synthesizes acetyl-CoA from PYR); DLAT trimer transfers acetyl to CoA (in PDH complex synthesizes acetyl-CoA from PYR); PDH E1 decarboxylates PYR, transferring acetyl to DLAT (in PDH complex synthesizes acetyl-CoA from PYR)

Step 3: DCA binds PDK2
Reaction: PDK2(?-407) (Pdk2) + DCA -> DCA:PDK2
Location: mitochondrial matrix
References, PMID: 11642366, 19833728, 27771434, 17544412

Step 4: GSTZ1 dimer dehalogenates DCA
Reaction: DCA + GSH -> Cl- + H+ + GS-MCA
Location: mitochondrial matrix
Enzyme or catalyst: GSTZ1 dimer, glutathione transferase activity (EC 2.5.1.18)
Activators (+): GSH
Inhibited by: GS-MCA
Where:
  GSH = glutathione
  GS-MCA = S-(alpha-chlorocarboxymethyl)glutathione
  GSTZ1 dimer = complex of 2 GSH, 2 GSTZ1
References, PMID: 18647626, 20884751, 27771434, 11327815, 25079374, 26850694, 18096758, 9710704, 21642471, 24637752, 9815194

Step 5: SIRT4 cleaves lipoyl from DLAT
Reaction: NAD + H2O + Lipo-K259-DLAT (Dlat) -> NAM + DLAT + 2''-O-lipoyl-ADP-D-ribose
Location: mitochondrial matrix
Enzyme or catalyst: SIRT4:Zn2+, lipoamidase activity (EC 3.5.1.138)
Where:
  NAM = nicotinamide
  SIRT4:Zn2+ = complex of Zn2+, G3V641
References, PMID: 25525879
Follows, from another pathway: DLD dimer dehydrogenates dihydrolipoyl (in PDH complex synthesizes acetyl-CoA from PYR); LDHAL6B reduces PYR to LACT (in Pyruvate metabolism)

Participating genes (16): B5DFI9, D4A5G8, Dlat, Dld, G3V641, Gstz1, Pdha1, Pdha2, Pdhb, Pdhx, Pdk1, Pdk2, Pdk4, Pdp1, Pdp2, Pdpr